Terpenoid biosynthesis in Aspergillus tubingensis CBS 134.48

Class: Secondary metabolite biosynthesis. Proteins placed by automatic annotation (unreviewed entries).

Member: 4-hydroxybenzoate polyprenyltransferase (EC 2.5.1.39). Genes: ASPTUDRAFT_128843 (A0A1L9MX29)
  an all-trans-polyprenyl diphosphate + 4-hydroxybenzoate = a 4-hydroxy-3-(all-trans-polyprenyl)benzoate + diphosphate [RHEA:44504]
Other members. Genes: ASPTUDRAFT_189616 (A0A1L9N8Q9), ASPTUDRAFT_54322 (A0A1L9NDG6)
